# Mycolic acid biosynthesis - Nisaea acidiphila
KEGG pathway naci00074
Organism: Nisaea acidiphila (Prokaryotes > Bacteria > Alphaproteobacteria > Nisaea)
Genes are placed on KEGG's reference pathway by orthology. The organism may not use every step.
Class: Metabolism > Lipid metabolism

## Reactions
* Malonyl-CoA + Acyl-carrier protein => Malonyl-[acyl-carrier protein]. Malonyl-CoA + Acyl-carrier protein <=> CoA + Malonyl-[acyl-carrier protein] (R01626, EC 2.3.1.39). Catalysed by [acyl-carrier-protein] S-malonyltransferase: fabD (NUH88_18525).
* Apo-[acyl-carrier protein] => Acyl-carrier protein. CoA + Apo-[acyl-carrier protein] <=> Adenosine 3',5'-bisphosphate + Acyl-carrier protein (R01625, EC 2.7.8.7). Catalysed by holo-[acyl-carrier protein] synthase: acpS (NUH88_01710).

## Other genes on the map
* NUH88_18535: acyl carrier protein [K02078]
